Pathway: Phosphotransferase system (PTS) - Lacticaseibacillus huelsenbergensis
KEGG pathway lhn02060
Organism: Lacticaseibacillus huelsenbergensis (Prokaryotes > Bacteria > Bacilli > Lacticaseibacillus)
The steps and any description are KEGG's general ones. This genome's genes are matched to them by orthology.
Only part of this genome's gene assignments is listed here.
Class: Environmental Information Processing > Membrane transport

[Interactions and regulation (reference wiring, genes placed by orthology)]
- D-Mannose is linked to LHUE1_000988 [manX] (relation type not given).
- LHUE1_000988 [manX] is linked to D-Mannose 6-phosphate (relation type not given).
- pfkB is linked to beta-D-Fructose 1,6-bisphosphate (relation type not given).
- Fructoselysine/Glucoselysine is linked to LHUE1_001512 [gfrA] (relation type not given).
- LHUE1_001512 [gfrA] is linked to Fructoselysine 6-phosphate/Glucoselysine-6-phosphate (relation type not given).
- Arbutin/Salicin is linked to LHUE1_001036 [bglF]/LHUE1_001475 [bglF] (relation type not given).
- LHUE1_001036 [bglF]/LHUE1_001475 [bglF] is linked to Arbutin 6-phosphate/Salicin 6-phosphate (relation type not given).
- N-Acetyl-D-galactosamine is linked to the complex of LHUE1_000819 [agaE] + LHUE1_000818 [agaF] (relation type not given).
- The complex of LHUE1_000819 [agaE] + LHUE1_000818 [agaF] is linked to N-Acetyl-D-galactosamine 6-phosphate (relation type not given).
- D-Galactosamine is linked to the complex of agaB + LHUE1_000818 [agaF] + agaD + agaC (relation type not given).
- The complex of agaB + LHUE1_000818 [agaF] + agaD + agaC is linked to D-Galactosamine 6-phosphate (relation type not given).
- Ascorbate is linked to LHUE1_001246 [ulaA]/LHUE1_001466 [ulaA] (relation type not given).
- LHUE1_001246 [ulaA]/LHUE1_001466 [ulaA] is linked to L-Ascorbate 6-phosphate (relation type not given).
- Cellobiose/Chitobiose is linked to the complex of celB/LHUE1_000183 [celB]/LHUE1_000789 [celB] + LHUE1_001477 [celA] (relation type not given).
- The complex of celB/LHUE1_000183 [celB]/LHUE1_000789 [celB] + LHUE1_001477 [celA] is linked to N,N'-Diacetylchitobiose 6'-phosphate/6-Phospho-beta-D-glucosyl-(1,4)-D-glucose (relation type not given).

[Genes]
- pfkB (LHUE1_002413): 1-phosphofructokinase [K00882; EC 2.7.1.56]
- LHUE1_000818: PTS fructose transporter subunit IIA [K02744; EC 2.7.1.-]
- LHUE1_000819: PTS system mannose/fructose/sorbose family transporter subunit IID [K02747]
- LHUE1_001036: PTS transporter subunit EIIC [K02757; EC 2.7.1.-]
- LHUE1_001475: beta-glucoside-specific PTS transporter subunit IIABC [K02757; EC 2.7.1.-]
- LHUE1_001477: PTS sugar transporter subunit IIB [K02760; EC 2.7.1.196, 2.7.1.205]
- LHUE1_000183: PTS sugar transporter subunit IIC [K02761]
- LHUE1_000789: PTS transporter subunit EIIC [K02761]
- celB (LHUE1_001480): PTS cellobiose transporter subunit IIC [K02761]
- LHUE1_001459: fructose PTS transporter subunit IIA [K02768; EC 2.7.1.202]
- LHUE1_001448: fructose PTS transporter subunit IIB [K02769; EC 2.7.1.202]
- LHUE1_000988: mannose/fructose/sorbose PTS transporter subunit IIA [K02794; EC 2.7.1.191]
- LHUE1_001246: PTS ascorbate transporter subunit IIC [K03475]
- LHUE1_001466: PTS ascorbate transporter subunit IIC [K03475]
- ptsP (LHUE1_002796): phosphoenolpyruvate-protein phosphotransferase (PTS system enzyme I) [K08483; EC 2.7.3.9]
- agaB (LHUE1_001741): galactosamine PTS system EIIB component [K10984; EC 2.7.1.-]
- agaC (LHUE1_001742): galactosamine PTS system EIIC component [K10985]
- agaD (LHUE1_001743): galactosamine PTS system EIID component [K10986]
- LHUE1_001512: PTS N-acetylglucosamine transporter subunit IIBC [K19506; EC 2.7.1.-]
